Fatty acid biosynthesis in Rhodothermus marinus DSM 4252

Class: Lipid metabolism. Proteins placed by automatic annotation (unreviewed entries).

Member: beta-ketoacyl-[acyl-carrier-protein] synthase III (EC 2.3.1.180). Genes: fabH (Rmar_2803, D0MH82)
  malonyl-[ACP] + acetyl-CoA + H(+) = 3-oxobutanoyl-[ACP] + CO2 + CoA [RHEA:12080]
Member: 3-oxoacyl-[acyl-carrier-protein] reductase (EC 1.1.1.100). Genes: Rmar_2450 (D0MF72), Rmar_2801 (D0MH80)
  a (3R)-hydroxyacyl-[ACP] + NADP(+) = a 3-oxoacyl-[ACP] + NADPH + H(+) [RHEA:17397]
Member: beta-ketoacyl-[acyl-carrier-protein] synthase I (EC 2.3.1.41); beta-ketoacyl-[acyl-carrier-protein] synthase II (EC 2.3.1.179). Genes: Rmar_2548 (D0MFT5), Rmar_2690 (D0MGJ9)
  a fatty acyl-[ACP] + malonyl-[ACP] + H(+) = a 3-oxoacyl-[ACP] + holo-[ACP] + CO2 [RHEA:22836]
  (9Z)-hexadecenoyl-[ACP] + malonyl-[ACP] + H(+) = 3-oxo-(11Z)-octadecenoyl-[ACP] + holo-[ACP] + CO2 [RHEA:55040]
Other members. Genes: Rmar_0674 (D0MFP5), acpP (Rmar_2689, D0MGJ8)
